Mitochondrial fatty acid beta-oxidation in Elachura formosa

Class: Lipid metabolism. Proteins placed by automatic annotation (unreviewed entries).

Member: medium-chain acyl-CoA dehydrogenase (EC 1.3.8.7). Genes: Acadm_1 (ELAFOR_R05646, A0A851UPR4)
  hexanoyl-CoA + oxidized [electron-transfer flavoprotein] + H(+) = (2E)-hexenoyl-CoA + reduced [electron-transfer flavoprotein] [RHEA:43464]
  oxidized [electron-transfer flavoprotein] + hexadecanoyl-CoA + H(+) = (2E)-hexadecenoyl-CoA + reduced [electron-transfer flavoprotein] [RHEA:43448]
  tetradecanoyl-CoA + oxidized [electron-transfer flavoprotein] + H(+) = (2E)-tetradecenoyl-CoA + reduced [electron-transfer flavoprotein] [RHEA:47316]
  dodecanoyl-CoA + oxidized [electron-transfer flavoprotein] + H(+) = (2E)-dodecenoyl-CoA + reduced [electron-transfer flavoprotein] [RHEA:47296]
  a medium-chain 2,3-saturated fatty acyl-CoA + oxidized [electron-transfer flavoprotein] + H(+) = a medium-chain (2E)-enoyl-CoA + reduced [electron-transfer flavoprotein] [RHEA:14477]
  pentanoyl-CoA + oxidized [electron-transfer flavoprotein] + H(+) = (2E)-pentenoyl-CoA + reduced [electron-transfer flavoprotein] [RHEA:43456]
  decanoyl-CoA + oxidized [electron-transfer flavoprotein] + H(+) = (2E)-decenoyl-CoA + reduced [electron-transfer flavoprotein] [RHEA:48176]
  octanoyl-CoA + oxidized [electron-transfer flavoprotein] + H(+) = (2E)-octenoyl-CoA + reduced [electron-transfer flavoprotein] [RHEA:48180]
Member: long-chain-acyl-CoA dehydrogenase (EC 1.3.8.8). Genes: Acadl (ELAFOR_R12501, A0A851UBC4)
  hexanoyl-CoA + oxidized [electron-transfer flavoprotein] + H(+) = (2E)-hexenoyl-CoA + reduced [electron-transfer flavoprotein] [RHEA:43464]
  tetradecanoyl-CoA + oxidized [electron-transfer flavoprotein] + H(+) = (2E)-tetradecenoyl-CoA + reduced [electron-transfer flavoprotein] [RHEA:47316]
  oxidized [electron-transfer flavoprotein] + hexadecanoyl-CoA + H(+) = (2E)-hexadecenoyl-CoA + reduced [electron-transfer flavoprotein] [RHEA:43448]
  dodecanoyl-CoA + oxidized [electron-transfer flavoprotein] + H(+) = (2E)-dodecenoyl-CoA + reduced [electron-transfer flavoprotein] [RHEA:47296]
  decanoyl-CoA + oxidized [electron-transfer flavoprotein] + H(+) = (2E)-decenoyl-CoA + reduced [electron-transfer flavoprotein] [RHEA:48176]
  octanoyl-CoA + oxidized [electron-transfer flavoprotein] + H(+) = (2E)-octenoyl-CoA + reduced [electron-transfer flavoprotein] [RHEA:48180]
  octadecanoyl-CoA + oxidized [electron-transfer flavoprotein] + H(+) = (2E)-octadecenoyl-CoA + reduced [electron-transfer flavoprotein] [RHEA:47240]
  a long-chain 2,3-saturated fatty acyl-CoA + oxidized [electron-transfer flavoprotein] + H(+) = a long-chain (2E)-enoyl-CoA + reduced [electron-transfer flavoprotein] [RHEA:17721]
  oxidized [electron-transfer flavoprotein] + (9Z)-octadecenoyl-CoA + H(+) = (2E,9Z)-octadecadienoyl-CoA + reduced [electron-transfer flavoprotein] [RHEA:47300]
  eicosanoyl-CoA + oxidized [electron-transfer flavoprotein] + H(+) = (2E)-eicosenoyl-CoA + reduced [electron-transfer flavoprotein] [RHEA:47236]
  docosanoyl-CoA + oxidized [electron-transfer flavoprotein] + H(+) = (2E)-docosenoyl-CoA + reduced [electron-transfer flavoprotein] [RHEA:47228]
  (5Z)-tetradecenoyl-CoA + oxidized [electron-transfer flavoprotein] + H(+) = (2E,5Z)-tetradecadienoyl-CoA + reduced [electron-transfer flavoprotein] [RHEA:47448]
  tetracosanoyl-CoA + oxidized [electron-transfer flavoprotein] + H(+) = (2E)-tetracosenoyl-CoA + reduced [electron-transfer flavoprotein] [RHEA:47232]
